Glycine, serine and threonine metabolism - Dietzia lutea
KEGG pathway dlu00260
Organism: Dietzia lutea (Prokaryotes > Bacteria > Actinomycetota > Dietzia)
Projected from a reference pathway through KEGG orthologs, so not all of it need apply to this organism.
Class: Metabolism > Amino acid metabolism

Serine is derived from 3-phospho-D-glycerate, an intermediate of glycolysis, and glycine is derived from serine. Threonine is an essential amino acid, which animals cannot synthesize. In bacteria and plants, threonine is derived from aspartate.

Threonine biosynthesis, aspartate => homoserine => threonine (module M00018, complete in this genome):
1. L-Aspartate => 4-Phospho-L-aspartate. ATP + L-Aspartate <=> ADP + 4-Phospho-L-aspartate (R00480, EC 2.7.2.4). Catalysed by aspartate kinase: A6035_02360.
2. 4-Phospho-L-aspartate => L-Aspartate 4-semialdehyde. L-Aspartate 4-semialdehyde + Orthophosphate + NADP+ <=> 4-Phospho-L-aspartate + NADPH + H+ (R02291, EC 1.2.1.11). Catalysed by aspartate-semialdehyde dehydrogenase: A6035_02375.
3. L-Aspartate 4-semialdehyde <=> L-Homoserine. L-Homoserine + NAD+ <=> L-Aspartate 4-semialdehyde + NADH + H+ (R01773, EC 1.1.1.3). Catalysed by homoserine dehydrogenase: A6035_09445. Alternatively: L-Homoserine + NADP+ <=> L-Aspartate 4-semialdehyde + NADPH + H+ (R01775, EC 1.1.1.3). Catalysed by homoserine dehydrogenase: A6035_09445.
4. L-Homoserine => O-Phospho-L-homoserine. ATP + L-Homoserine <=> ADP + O-Phospho-L-homoserine (R01771, EC 2.7.1.39). Catalysed by homoserine kinase: A6035_09435.
5. O-Phospho-L-homoserine => L-Threonine. O-Phospho-L-homoserine + H2O <=> L-Threonine + Orthophosphate (R01466, EC 4.2.3.1). Catalysed by threonine synthase: A6035_09440.

Ectoine biosynthesis, aspartate => ectoine (module M00033, complete in this genome):
1. L-Aspartate => 4-Phospho-L-aspartate. Reaction R00480 (A6035_02360), as in step 1 of module M00018.
2. 4-Phospho-L-aspartate => L-Aspartate 4-semialdehyde. Reaction R02291 (A6035_02375), as in step 2 of module M00018.
3. L-Aspartate 4-semialdehyde => L-2,4-Diaminobutanoate. L-Glutamate + L-Aspartate 4-semialdehyde <=> 2-Oxoglutarate + L-2,4-Diaminobutanoate (R06977, EC 2.6.1.76). Catalysed by diaminobutyrate-2-oxoglutarate transaminase: A6035_15030.
4. L-2,4-Diaminobutanoate => N(gamma)-Acetyldiaminobutyrate. L-2,4-Diaminobutanoate + Acetyl-CoA <=> N(gamma)-Acetyldiaminobutyrate + CoA (R06978, EC 2.3.1.178). Catalysed by L-2,4-diaminobutyric acid acetyltransferase: A6035_15035.
5. N(gamma)-Acetyldiaminobutyrate => Ectoine. N(gamma)-Acetyldiaminobutyrate <=> H2O + Ectoine (R06979, EC 4.2.1.108). Catalysed by L-ectoine synthase: ectC (A6035_15025).

Serine biosynthesis, glycerate-3P => serine (module M00020, complete in this genome):
1. 3-Phospho-D-glycerate <=> 3-Phosphonooxypyruvate. 3-Phospho-D-glycerate + NAD+ <=> 3-Phosphonooxypyruvate + NADH + H+ (R01513, EC 1.1.1.95). Catalysed by D-3-phosphoglycerate dehydrogenase / 2-oxoglutarate reductase: A6035_09160.
2. 3-Phosphonooxypyruvate <=> O-Phospho-L-serine. O-Phospho-L-serine + 2-Oxoglutarate <=> 3-Phosphonooxypyruvate + L-Glutamate (R04173, EC 2.6.1.52). Catalysed by phosphoserine aminotransferase: A6035_04280.
3. O-Phospho-L-serine => L-Serine. O-Phospho-L-serine + H2O <=> L-Serine + Orthophosphate (R00582, EC 3.1.3.3). Catalysed by phosphoserine phosphatase: A6035_05255.

Glycine cleavage system (module M00621, complete in this genome):
1. Glycine + Lipoylprotein <=> [Protein]-S8-aminomethyldihydrolipoyllysine + CO2 (R03425, EC 1.4.4.2). Catalysed by glycine cleavage system P protein (glycine dehydrogenase): A6035_07290.
2. [Protein]-S8-aminomethyldihydrolipoyllysine + Tetrahydrofolate <=> Dihydrolipoylprotein + 5,10-Methylenetetrahydrofolate + Ammonia (R04125, EC 2.1.2.10). Catalysed by glycine cleavage system T protein (aminomethyltransferase): A6035_06210.
3. Dihydrolipoylprotein => Lipoylprotein. Dihydrolipoylprotein + NAD+ <=> Lipoylprotein + NADH + H+ (R03815, EC 1.8.1.4). Catalysed by dihydrolipoyl dehydrogenase: A6035_13550.
4. From the substrate of step 2: Glycine + Tetrahydrofolate => Ammonia + 5,10-Methylenetetrahydrofolate. Glycine + Tetrahydrofolate + NAD+ <=> 5,10-Methylenetetrahydrofolate + Ammonia + CO2 + NADH + H+ (R01221, EC 1.4.1.27). Catalysed by glycine cleavage system P protein (glycine dehydrogenase): A6035_07290; dihydrolipoyl dehydrogenase: A6035_13550; glycine cleavage system T protein (aminomethyltransferase): A6035_06210; glycine cleavage system H protein: A6035_07265.

Further reactions:
* Glycine <=> L-Serine. 5,10-Methylenetetrahydrofolate + Glycine + H2O <=> Tetrahydrofolate + L-Serine (R00945, EC 2.1.2.1). Catalysed by glycine hydroxymethyltransferase: A6035_10130.
* L-Serine => Pyruvate. L-Serine <=> Pyruvate + Ammonia (R00220, EC 4.3.1.19). Catalysed by threonine dehydratase: A6035_06560.
* Betaine aldehyde => Betaine. Betaine aldehyde + NAD+ + H2O <=> Betaine + NADH + 2 H+ (R02565, EC 1.2.1.8). Catalysed by betaine-aldehyde dehydrogenase: A6035_17140.
* Betaine aldehyde => Betaine. Betaine aldehyde + NADP+ + H2O <=> Betaine + NADPH + 2 H+ (R02566, EC 1.2.1.8). Catalysed by betaine-aldehyde dehydrogenase: A6035_17140.
* L-2,4-Diaminobutanoate => 1,3-Diaminopropane. L-2,4-Diaminobutanoate <=> 1,3-Diaminopropane + CO2 (R07650, EC 4.1.1.86). Catalysed by L-2,4-diaminobutyrate decarboxylase: A6035_06730.
* Ectoine => 5-Hydroxyectoine. Ectoine + 2-Oxoglutarate + Oxygen <=> 5-Hydroxyectoine + Succinate + CO2 (R08050, EC 1.14.11.55). Catalysed by ectoine hydroxylase: A6035_03285.
* Aminoacetone => Methylglyoxal. Aminoacetone + H2O + Oxygen <=> Methylglyoxal + Ammonia + Hydrogen peroxide (R02529, EC 1.4.3.4). Catalysed by monoamine oxidase: A6035_17185.
* L-Threonine => 2-Oxobutanoate. L-Threonine <=> 2-Oxobutanoate + Ammonia (R00996, EC 4.3.1.19). Catalysed by threonine dehydratase: A6035_06560.
* L-Serine => L-Tryptophan. L-Serine + Indoleglycerol phosphate <=> L-Tryptophan + D-Glyceraldehyde 3-phosphate + H2O (R02722, EC 4.2.1.20). Catalysed by tryptophan synthase alpha chain: A6035_06895; tryptophan synthase beta chain: A6035_06890; tryptophan synthase beta chain: A6035_00165.
* D-Glycerate => 2-Phospho-D-glycerate. D-Glycerate + ATP <=> 2-Phospho-D-glycerate + ADP (R08572, EC 2.7.1.165). Catalysed by glycerate 2-kinase: A6035_01465.
* 2-Phospho-D-glycerate <=> 3-Phospho-D-glycerate (R01518, EC 5.4.2.11). Catalysed by 2,3-bisphosphoglycerate-dependent phosphoglycerate mutase: gpmA (A6035_13355).

Modules complete in this genome:
* Serine biosynthesis, glycerate-3P => serine (M00020)
* Ectoine biosynthesis, aspartate => ectoine (M00033)
* Threonine biosynthesis, aspartate => homoserine => threonine (M00018)
* Glycine cleavage system (M00621)
